Coenzyme A biosynthesis in Flagellimonas allohymeniacidonis

Class: Cofactor biosynthesis. Proteins placed by automatic annotation (unreviewed entries).

Sub-pathway: CoA from (R)-pantothenate
Step 1 of 5: pantothenate kinase (EC 2.7.1.33). Genes: coaX (EW142_15400, A0A4Q8QHC3)
  (R)-pantothenate + ATP = (R)-4'-phosphopantothenate + ADP + H(+) [RHEA:16373]
Step 3 of 5: phosphopantothenoylcysteine decarboxylase (EC 4.1.1.36); phosphopantothenate--cysteine ligase (CTP) (EC 6.3.2.5). Genes: coaBC (EW142_04540, A0A4Q8QH38)
  N-[(R)-4-phosphopantothenoyl]-L-cysteine + H(+) = (R)-4'-phosphopantetheine + CO2 [RHEA:16793]
  (R)-4'-phosphopantothenate + L-cysteine + CTP = N-[(R)-4-phosphopantothenoyl]-L-cysteine + CMP + diphosphate + H(+) [RHEA:19397]
Step 4 of 5: pantetheine-phosphate adenylyltransferase (EC 2.7.7.3). Genes: coaD (EW142_08535, A0A4Q8Q924)
  (R)-4'-phosphopantetheine + ATP + H(+) = 3'-dephospho-CoA + diphosphate [RHEA:19801]
Step 5 of 5: dephospho-CoA kinase (EC 2.7.1.24). Genes: coaE (EW142_04510, A0A4Q8QF23)
  3'-dephospho-CoA + ATP = ADP + CoA + H(+) [RHEA:18245]
